Organism: Quercus lobata
Source: MapMan bin assignment (PLAZA 5.0)

Motility factor (1):
CHUP1

Accessory motility factor (1):
- QL06p035637

Actin filament-bundling factor (1):
- LOC115975262 (Glutaredoxin family protein)

Actin stability factor (1):
PMI1

Actin stability co-factor (2):
LOC115976052, LOC115976062

Actin filament reorganisation factor (2):
QL02p007759, QL01p055674

WEB1-PMI2 actin filament reorganisation complex (3):
LOC115975767, LOC115974186, LOC115983589

MapMan bin: Cytoskeleton organisation > plastid movement
Identifier: 20.5
Parent bin: Cytoskeleton organisation
Child terms with annotated genes: Cytoskeleton organisation > plastid movement > motility factor (CHUP) (1); Cytoskeleton organisation > plastid movement > accessory motility factor (KAC) (1); Cytoskeleton organisation > plastid movement > actin filament-bundling factor (THRUMIN) (1); Cytoskeleton organisation > plastid movement > actin stability factor (PMI1) (1); Cytoskeleton organisation > plastid movement > actin stability co-factor (PMIR) (2); Cytoskeleton organisation > plastid movement > actin filament reorganisation factor (JAC1) (2); Cytoskeleton organisation > plastid movement > WEB1-PMI2 actin filament reorganisation complex (3)
